Organism: Nitrincola tapanii. Proteins placed by automatic annotation (unreviewed entries).

Member: tRNA (guanine(46)-N(7))-methyltransferase (EC 2.1.1.33). Genes: trmB (E1H14_09395, A0A5A9W1P1)
  guanosine(46) in tRNA + S-adenosyl-L-methionine = N(7)-methylguanosine(46) in tRNA + S-adenosyl-L-homocysteine [RHEA:42708]

Pathway: N(7)-methylguanine-tRNA biosynthesis (trna modification) in Nitrincola tapanii.
